Pathway: Steroid degradation - Homoserinibacter sp. YIM 151385
KEGG pathway hom00984
Organism: Homoserinibacter sp. YIM 151385 (Prokaryotes > Bacteria > Actinomycetota > Homoserinibacter)
Derived from the reference map by orthology, which does not show that the pathway is active here.
Only part of this genome's gene assignments is listed here.
Class: Metabolism > Xenobiotics biodegradation and metabolism

## Reactions
3-[(3aS,4S,5R,7aS)-5-Hydroxy-7a-methyl-1-oxooctahydro-1H-inden-4-yl]-3-oxopropanoyl-CoA => Acetyl-CoA + (3aS,4S,5R,7aS)-5-Hydroxy-7a-methyl-1-oxooctahydro-1H-indene-4-carboxyl-CoA. 3-[(3aS,4S,5R,7aS)-5-Hydroxy-7a-methyl-1-oxooctahydro-1H-inden-4-yl]-3-oxopropanoyl-CoA + CoA <=> (3aS,4S,5R,7aS)-5-Hydroxy-7a-methyl-1-oxooctahydro-1H-indene-4-carboxyl-CoA + Acetyl-CoA (R13479, EC 2.3.1.16). Catalysed by acetyl-CoA acyltransferase: OF852_02705.
9-Carboxy-6-methyl-3,7-dioxononanoyl-CoA => Acetyl-CoA + 7-Carboxy-4-methyl-5-oxoheptanoyl-CoA. 9-Carboxy-6-methyl-3,7-dioxononanoyl-CoA + CoA <=> 7-Carboxy-4-methyl-5-oxoheptanoyl-CoA + Acetyl-CoA (R13483, EC 2.3.1.16). Catalysed by acetyl-CoA acyltransferase: OF852_02705.
3,24-Dioxocholest-4-en-26-oyl-CoA => Propanoyl-CoA + 3-Oxochol-4-en-24-oyl-CoA. 3,24-Dioxocholest-4-en-26-oyl-CoA + CoA <=> 3-Oxochol-4-en-24-oyl-CoA + Propanoyl-CoA (R13467, EC 2.3.1.16). Catalysed by acetyl-CoA acyltransferase: OF852_02705.
3,22-Dioxochol-4-en-24-oyl-CoA => Acetyl-CoA + 3-Oxopregnene-20-carboxyl-CoA. 3,22-Dioxochol-4-en-24-oyl-CoA + CoA <=> 3-Oxopregnene-20-carboxyl-CoA + Acetyl-CoA (R13471, EC 2.3.1.16). Catalysed by acetyl-CoA acyltransferase: OF852_02705.
